A KEGG organism pathway
Organism: Streptomyces olivoreticuli (Prokaryotes > Bacteria > Actinomycetota > Streptomyces)
Genes are placed on KEGG's reference pathway by orthology. The organism may not use every step.

Reactions:
  Homogentisate => 4-Maleylacetoacetate. Homogentisate + Oxygen <=> 4-Maleylacetoacetate (R02519, EC 1.13.11.5). Catalysed by homogentisate 1,2-dioxygenase: hmgA (QZH56_28725).
  4-Fumarylacetoacetate => Fumarate + Acetoacetate. Acetoacetate + Fumarate <=> 4-Fumarylacetoacetate + H2O (R01364, EC 3.7.1.2). Catalysed by fumarylacetoacetase: QZH56_19800.
  Acrylamide => Acrylic acid. Acrylic acid + Ammonia <=> Acrylamide + H2O (R05551, EC 3.5.1.4). Catalysed by amidase: QZH56_01785, QZH56_12255, QZH56_28760, QZH56_33790.
  2-Phenylacetamide => Phenylacetic acid. 2-Phenylacetamide + H2O <=> Phenylacetic acid + Ammonia (R02540, EC 3.5.1.4). Catalysed by amidase: QZH56_01785, QZH56_12255, QZH56_28760, QZH56_33790.

This pathway is Styrene degradation - Streptomyces olivoreticuli.
KEGG pathway sov00643
Class: Metabolism > Xenobiotics biodegradation and metabolism
